Organism: Candidatus Babela massiliensis. Proteins placed by automatic annotation (unreviewed entries).

Member: glycine hydroxymethyltransferase (EC 2.1.2.1). Genes: glyA (BABL1_gene_139, V6DH52)
  (6R)-5,10-methylene-5,6,7,8-tetrahydrofolate + glycine + H2O = (6S)-5,6,7,8-tetrahydrofolate + L-serine [RHEA:15481]

Pathway: tetrahydrofolate interconversion (one-carbon metabolism) in Candidatus Babela massiliensis.
